# Caprolactam degradation - Pseudomonas hamedanensis
KEGG pathway phv00930
Organism: Pseudomonas hamedanensis (Prokaryotes > Bacteria > other Gammaproteobacteria > Pseudomonas)
Projected from a reference pathway through KEGG orthologs, so not all of it need apply to this organism.
Only part of this genome's gene assignments is listed here.
Class: Metabolism > Xenobiotics biodegradation and metabolism

Reactions
  5-Carboxy-2-pentenoyl-CoA => (3S)-3-Hydroxyadipyl-CoA. 5-Carboxy-2-pentenoyl-CoA + H2O <=> (3S)-3-Hydroxyadipyl-CoA (R06942, EC 4.2.1.17). Catalysed by enoyl-CoA hydratase: HU739_004550; 3-hydroxyacyl-CoA dehydrogenase / enoyl-CoA hydratase / 3-hydroxybutyryl-CoA epimerase: HU739_008890; 3-hydroxyacyl-CoA dehydrogenase / enoyl-CoA hydratase / 3-hydroxybutyryl-CoA epimerase / enoyl-CoA isomerase: fadB (HU739_000220).
  (3S)-3-Hydroxyadipyl-CoA => 3-Oxoadipyl-CoA. (3S)-3-Hydroxyadipyl-CoA + NAD+ <=> 3-Oxoadipyl-CoA + NADH + H+ (R06941, EC 1.1.1.35). Catalysed by 3-hydroxyacyl-CoA dehydrogenase / enoyl-CoA hydratase / 3-hydroxybutyryl-CoA epimerase: HU739_008890; 3-hydroxyacyl-CoA dehydrogenase / enoyl-CoA hydratase / 3-hydroxybutyryl-CoA epimerase / enoyl-CoA isomerase: fadB.
  Cyclohexyl isocyanide => N-Cyclohexylformamide. N-Cyclohexylformamide <=> Cyclohexyl isocyanide + H2O (R05771, EC 4.2.1.103). Catalysed by cyclohexyl-isocyanide hydratase: HU739_008405.
